Methionine biosynthesis in Carboxydocella thermautotrophica 41

Genome GCA_003054495.1 (Clostridia); 7 of 10 orthologous groups present.

- ThrA, Homoserine dehydrogenase (COG0460; EC 1.1.1.3): CTH_1259 (AVX30850.1, 432 aa)
- MetC, Cystathionine gamma-synthase (COG0626; EC 2.5.1.48): CTH_0265 (AVX29874.1, 382 aa), CTH_0266 (AVX29875.1, 381 aa)
- MET2, Homoserine O-acetyltransferase (COG2021; EC 2.3.1.31): CTH_1429 (AVX31019.1, 368 aa)
- MET17, O-acetylhomoserine sulfhydrylase (COG2873; EC 2.5.1.49): CTH_0305 (AVX29914.1, 428 aa)
- MetE, Methionine synthase II (cobalamin-independent) (COG0620; EC 2.1.1.14): CTH_1899 (AVX31470.1, 349 aa)
- MetH2, Methionine synthase I, cobalamin-binding domain (COG1410; EC 2.1.1.13): CTH_1679 (AVX31255.1, 265 aa)
- MetK, S-adenosylmethionine synthetase (COG0192; EC 2.5.1.6): CTH_1143 (AVX30740.1, 377 aa), CTH_2587 (AVX32126.1, 396 aa)
Not found in this genome: MetA (COG1897), MetH1 (COG0646), MetK2 (COG1812)
